Cellular respiration > glycolysis > methylglyoxal degradation > D-lactate dehydrogenase
Lotus japonicus, MapMan bin assignment (MapMan store resource 543)

Identifier: 2.1.2.4
Parent bin: Cellular respiration > glycolysis > methylglyoxal degradation

Genes assigned to this bin (1):
- lotjagi1g1v0741700
